# Lipopolysaccharide biosynthesis - Pantoea stewartii subsp. stewartii
KEGG pathway pstw00540
Organism: Pantoea stewartii subsp. stewartii (Prokaryotes > Bacteria > Enterobacteria > Pantoea)
Derived from the reference map by orthology, which does not show that the pathway is active here.
Class: Metabolism > Glycan biosynthesis and metabolism

Lipopolysaccharide (LPS) is the major component of the outer membrane of Gram-negative bacteria consisting of three domains: a hydrophobic anchor called lipid A, a non-repeating core oligosaccharide (OS) and a repetitive glycan polymer called O-antigen or O-polysaccharide (O-PS). The enzymes for the biosynthesis of lipid A are well conserved among Gram-negative bacterial species. The core OS connecting lipid A with O-antigen is divided into inner and outer parts. Five core types, K-12 and R1-R4, are identified in Escherichia coli, with the common inner part composed of Kdo (ketodeoxyoctulosonic acid) and Hep (heptose) residues and the outer part made of various sugar residues. O-antigen is the most variable part used for serotyping of pathogenic Escherichia coli, where about 170 types are known. All three domains are involved in toxicity, pathogenicity, antimicrobial resistance and other activities.

KDO2-lipid A biosynthesis, Raetz pathway, LpxL-LpxM type (module M00060, complete in this genome)
1) UDP-N-acetyl-alpha-D-glucosamine => UDP-3-O-(3-hydroxytetradecanoyl)-N-acetylglucosamine. (3R)-3-Hydroxytetradecanoyl-[acyl-carrier protein] + UDP-N-acetyl-alpha-D-glucosamine <=> Acyl-carrier protein + UDP-3-O-(3-hydroxytetradecanoyl)-N-acetylglucosamine (R04567, EC 2.3.1.129). Catalysed by UDP-N-acetylglucosamine acyltransferase: DSJ_06700.
2) UDP-3-O-(3-hydroxytetradecanoyl)-N-acetylglucosamine => UDP-3-O-(3-hydroxytetradecanoyl)-D-glucosamine. UDP-3-O-(3-hydroxytetradecanoyl)-N-acetylglucosamine + H2O <=> UDP-3-O-(3-hydroxytetradecanoyl)-D-glucosamine + Acetate (R04587, EC 3.5.1.108). Catalysed by UDP-3-O-[3-hydroxymyristoyl] N-acetylglucosamine deacetylase: DSJ_06275.
3) UDP-3-O-(3-hydroxytetradecanoyl)-D-glucosamine => UDP-2,3-bis(3-hydroxytetradecanoyl)glucosamine. UDP-3-O-(3-hydroxytetradecanoyl)-D-glucosamine + (3R)-3-Hydroxytetradecanoyl-[acyl-carrier protein] <=> UDP-2,3-bis(3-hydroxytetradecanoyl)glucosamine + Acyl-carrier protein (R04550, EC 2.3.1.191). Catalysed by UDP-3-O-[3-hydroxymyristoyl] glucosamine N-acyltransferase: DSJ_06690.
4) UDP-2,3-bis(3-hydroxytetradecanoyl)glucosamine => Lipid X. UDP-2,3-bis(3-hydroxytetradecanoyl)glucosamine + H2O <=> UMP + Lipid X (R04549, EC 3.6.1.54). Catalysed by UDP-2,3-diacylglucosamine hydrolase: DSJ_18695.
5) UDP-2,3-bis(3-hydroxytetradecanoyl)glucosamine + Lipid X => Lipid A disaccharide. UDP-2,3-bis(3-hydroxytetradecanoyl)glucosamine + Lipid X <=> UDP + Lipid A disaccharide (R04606, EC 2.4.1.182). Catalysed by lipid-A-disaccharide synthase: DSJ_06705.
6) Lipid A disaccharide => 2,3,2'3'-Tetrakis(3-hydroxytetradecanoyl)-D-glucosaminyl-1,6-beta-D-glucosamine 1,4'-bisphosphate. ATP + Lipid A disaccharide <=> ADP + 2,3,2'3'-Tetrakis(3-hydroxytetradecanoyl)-D-glucosaminyl-1,6-beta-D-glucosamine 1,4'-bisphosphate (R04657, EC 2.7.1.130). Catalysed by tetraacyldisaccharide 4'-kinase: DSJ_09570.
7) 2,3,2'3'-Tetrakis(3-hydroxytetradecanoyl)-D-glucosaminyl-1,6-beta-D-glucosamine 1,4'-bisphosphate => 3-Deoxy-D-manno-octulosonyl-lipid IV(A). 2,3,2'3'-Tetrakis(3-hydroxytetradecanoyl)-D-glucosaminyl-1,6-beta-D-glucosamine 1,4'-bisphosphate + CMP-3-deoxy-D-manno-octulosonate <=> 3-Deoxy-D-manno-octulosonyl-lipid IV(A) + CMP (R04658, EC 2.4.99.12). Catalysed by 3-deoxy-D-manno-octulosonic-acid transferase: DSJ_02460.
8) 3-Deoxy-D-manno-octulosonyl-lipid IV(A) => KDO2-lipid IVA. 3-Deoxy-D-manno-octulosonyl-lipid IV(A) + CMP-3-deoxy-D-manno-octulosonate <=> KDO2-lipid IVA + CMP (R05074, EC 2.4.99.13). Catalysed by 3-deoxy-D-manno-octulosonic-acid transferase: DSJ_02460.
9) KDO2-lipid IVA => Lauroyl-KDO2-lipid IV(A). Dodecanoyl-[acyl-carrier protein] + KDO2-lipid IVA <=> Lauroyl-KDO2-lipid IV(A) + Acyl-carrier protein (R05146, EC 2.3.1.241). Catalysed by Kdo2-lipid IVA lauroyltransferase/acyltransferase: DSJ_10460.
10) Lauroyl-KDO2-lipid IV(A) => KDO2-lipid A. Tetradecanoyl-[acp] + Lauroyl-KDO2-lipid IV(A) <=> KDO2-lipid A + Acyl-carrier protein (R05075, EC 2.3.1.243). Catalysed by lauroyl-Kdo2-lipid IVA myristoyltransferase: DSJ_15250.

Further reactions
Undecaprenyl phosphate alpha-L-Ara4N + 2,3,2'3'-Tetrakis(3-hydroxytetradecanoyl)-D-glucosaminyl-1,6-beta-D-glucosamine 1,4'-bisphosphate => Lipid IIA. Undecaprenyl phosphate alpha-L-Ara4N + 2,3,2'3'-Tetrakis(3-hydroxytetradecanoyl)-D-glucosaminyl-1,6-beta-D-glucosamine 1,4'-bisphosphate <=> Lipid IIA + di-trans,poly-cis-Undecaprenyl phosphate (R09773, EC 2.4.2.43). Catalysed by 4-amino-4-deoxy-L-arabinose transferase: DSJ_25415.
Lipid IIA => Lipid IIB. Palmitoylphosphatidylcholine + Lipid IIA <=> 2-Acyl-sn-glycero-3-phosphocholine + Lipid IIB (R12206, EC 2.3.1.251). Catalysed by lipid IVA palmitoyltransferase: DSJ_07960.
2,3,2'3'-Tetrakis(3-hydroxytetradecanoyl)-D-glucosaminyl-1,6-beta-D-glucosamine 1,4'-bisphosphate => Lipid IVB. Palmitoylphosphatidylcholine + 2,3,2'3'-Tetrakis(3-hydroxytetradecanoyl)-D-glucosaminyl-1,6-beta-D-glucosamine 1,4'-bisphosphate <=> 2-Acyl-sn-glycero-3-phosphocholine + Lipid IVB (R12187, EC 2.3.1.251). Catalysed by lipid IVA palmitoyltransferase: DSJ_07960.
Undecaprenyl phosphate alpha-L-Ara4N + Lipid IVB => Lipid IIB. Undecaprenyl phosphate alpha-L-Ara4N + Lipid IVB <=> Lipid IIB + di-trans,poly-cis-Undecaprenyl phosphate (R12207, EC 2.4.2.43). Catalysed by 4-amino-4-deoxy-L-arabinose transferase: DSJ_25415.
Deacyl-lipid IVA => Deacyl-lipid IVB. Palmitoylphosphatidylcholine + Deacyl-lipid IVA <=> 2-Acyl-sn-glycero-3-phosphocholine + Deacyl-lipid IVB (R12200, EC 2.3.1.251). Catalysed by lipid IVA palmitoyltransferase: DSJ_07960.
(9Z)-Hexadec-9-enoyl-KDO2-lipid IV(A) => Palmitoleoyl-myristoyl-KDO2-lipid A. Tetradecanoyl-[acp] + (9Z)-Hexadec-9-enoyl-KDO2-lipid IV(A) <=> Palmitoleoyl-myristoyl-KDO2-lipid A + Acyl-carrier protein (R12197, EC 2.3.1.243). Catalysed by lauroyl-Kdo2-lipid IVA myristoyltransferase: DSJ_15250.
Undecaprenyl phosphate alpha-L-Ara4N + KDO2-lipid A => alpha-Kdo-(2->4)-alpha-Kdo-(2->6)-[4-P-L-Ara4N]-lipid A. KDO2-lipid A + Undecaprenyl phosphate alpha-L-Ara4N <=> alpha-Kdo-(2->4)-alpha-Kdo-(2->6)-[4-P-L-Ara4N]-lipid A + di-trans,poly-cis-Undecaprenyl phosphate (R09781, EC 2.4.2.43). Catalysed by 4-amino-4-deoxy-L-arabinose transferase: DSJ_25415.
KDO2-lipid A => KDO2-lipid A 1-diphosphate. di-trans,poly-cis-Undecaprenyl diphosphate + KDO2-lipid A <=> di-trans,poly-cis-Undecaprenyl phosphate + KDO2-lipid A 1-diphosphate (R11186, EC 2.7.4.29). Catalysed by Kdo2-lipid A phosphotransferase: DSJ_16430.
KDO2-lipid A => PEtN-KDO2-lipid A. Phosphatidylethanolamine + KDO2-lipid A <=> 1,2-Diacyl-sn-glycerol + PEtN-KDO2-lipid A (R11204, EC 2.7.8.42). Catalysed by KDO II ethanolaminephosphotransferase: DSJ_22340.
KDO2-lipid A => C16-KDO2-lipid A. Palmitoylphosphatidylcholine + KDO2-lipid A <=> 2-Acyl-sn-glycero-3-phosphocholine + C16-KDO2-lipid A (R12211, EC 2.3.1.251). Catalysed by lipid IVA palmitoyltransferase: DSJ_07960.
Octadecanoyl-[acyl-carrier protein] + H. pylori KDO2-lipid IVA <=> Stearoyl-KDO2-lipid IVA + Acyl-carrier protein (R12193, EC 2.3.1.-). Catalysed by Kdo2-lipid IVA lauroyltransferase/acyltransferase: DSJ_10460.
3-Deoxy-D-manno-octulosonyl-lipid IV(A) + CMP-3-deoxy-D-manno-octulosonate <=> Di[3-deoxy-D-manno-octulosonyl]-lipid IV(A) + CMP (R06285, EC 2.4.99.13). Catalysed by 3-deoxy-D-manno-octulosonic-acid transferase: DSJ_02460.

Other genes on the map
DSJ_02545: lipopolysaccharide heptosyltransferase 1 [K02841; EC 2.4.99.23]
DSJ_02540: ADP-heptose--LPS heptosyltransferase [K02843; EC 2.4.99.24]
DSJ_02470: putative lipopolysaccharide heptosyltransferase III [K02849; EC 2.4.99.25]
DSJ_02475: glycosyltransferase [K19354; EC 2.4.1.-]
DSJ_02465: glycosyl transferase family 1 [K02844; EC 2.4.1.-]
DSJ_15920: glycosyl transferase [K02840; EC 2.4.1.-]

Modules complete in this genome
KDO2-lipid A biosynthesis, Raetz pathway, LpxL-LpxM type (M00060)
